MapMan bin: Chromatin organisation > post-translational histone modification > histone acetylation > HD1-type histone deacetylase family > class-I histone deacetylase activities > SNL-HDA19 histone deacetylase complex > key scaffold component SNL
Species: Lotus japonicus
Database: MapMan bin assignment (MapMan store resource 543)
Identifier: 12.3.2.3.1.2.2
Parent bin: Chromatin organisation > post-translational histone modification > histone acetylation > HD1-type histone deacetylase family > class-I histone deacetylase activities > SNL-HDA19 histone deacetylase complex

Genes assigned to this bin (3):
- lotjagi2g1v0252800
- lotjagi2g1v0312500
- lotjagi4g1v0176600
